Organism: Streptomyces toyocaensis. Proteins placed by automatic annotation (unreviewed entries).

Member: 5-amino-6-(D-ribitylamino)uracil--L-tyrosine 4-hydroxyphenyl transferase (EC 2.5.1.147); 7,8-didemethyl-8-hydroxy-5-deazariboflavin synthase (EC 4.3.1.32). Genes: fbiC (BU52_33195, A0A081XHC9)
  5-amino-6-(D-ribitylamino)uracil + L-tyrosine + S-adenosyl-L-methionine = 5-amino-5-(4-hydroxybenzyl)-6-(D-ribitylimino)-5,6-dihydrouracil + 2-iminoacetate + 5'-deoxyadenosine + L-methionine + H(+) [RHEA:55200]
  5-amino-5-(4-hydroxybenzyl)-6-(D-ribitylimino)-5,6-dihydrouracil + S-adenosyl-L-methionine = 7,8-didemethyl-8-hydroxy-5-deazariboflavin + 5'-deoxyadenosine + L-methionine + NH4(+) + H(+) [RHEA:55204]

Pathway: coenzyme F0 biosynthesis (cofactor biosynthesis) in Streptomyces toyocaensis.
